A KEGG organism pathway
Organism: Xanthomonas sp. SS (Prokaryotes > Bacteria > other Gammaproteobacteria > Xanthomonas)
Projected from a reference pathway through KEGG orthologs, so not all of it need apply to this organism.

Interactions and regulation (reference wiring, genes placed by orthology)
- HEP74_01288 [ptsI] activates HEP74_01289 [ptsH] by phosphorylation.
- HEP74_01289 [ptsH] activates HEP74_01290 [manXa] by phosphorylation.
- HEP74_01290 [manXa] is linked to D-Mannose 6-phosphate (relation type not given).
- HEP74_01288 [ptsI] activates HEP74_02394 [fruB]/HEP74_01289 [ptsH] by phosphorylation.
- HEP74_02394 [fruB]/HEP74_01289 [ptsH] activates HEP74_02396 [fruA] by phosphorylation.
- D-Mannose is linked to HEP74_01290 [manXa] (relation type not given).
- HEP74_02395 [fruK] is linked to beta-D-Fructose 1,6-bisphosphate (relation type not given).
- Nitrogen is linked to HEP74_01293 [ptsN] (relation type not given).

Genes
- HEP74_01288: phosphoenolpyruvate--protein phosphotransferase [K08483; EC 2.7.3.9]
- HEP74_01289: HPr family phosphocarrier protein [K02784]
- HEP74_01290: PTS ascorbate IIA component [K02793; EC 2.7.1.191]
- HEP74_02394: phosphoenolpyruvate--protein phosphotransferase [K23993; EC 2.7.3.9, 2.7.1.202]
- HEP74_02396: pts system fructose-specific eiibc component (eiibc-fru) [K02770; EC 2.7.1.202]
- HEP74_02395: 1-phosphofructokinase [K00882; EC 2.7.1.56]
- HEP74_01293: nitrogen regulatory IIA protein [K02806; EC 2.7.1.-]

The pathway described above: Phosphotransferase system (PTS) - Xanthomonas sp. SS
KEGG pathway xas02060
Class: Environmental Information Processing > Membrane transport

The phosphoenolpyruvate (PEP)-dependent phosphotransferase system (PTS) is a major mechanism used by bacteria for uptake of carbohydrates, particularly hexoses, hexitols, and disaccharides, where the source of energy is from PEP. The PTS consists of two general components, enzyme I (EI) and histidine phosphocarrier protein (HPr), and of membrane-bound sugar specific permeases (enzymes II). Each enzyme II (EII) complex consists of one or two hydrophobic integral membrane domains (domains C and D) and two hydrophilic domains (domains A and B). EII complexes may exist as distinct proteins or as a single multidomain protein. The PTS catalyzes the uptake of carbohydrates and their conversion into their respective phosphoesters during transport. There are four successive phosphoryl transfers in the PTS. Initial autophosphorylation of EI, using PEP as a substrate, is followed by transfer of the phosphoryl group from EI to HPr. EIIA catalyzes the self-phosphoryl transfer from HPr after which the phosphoryl group is transferred to histidine or cysteine residues of EIIB. The sugar is transported through the membrane-bound EIIC and is phosphorylated by the appropriate sugar-specific EIIB.
